S-adenosyl-L-methionine biosynthesis in Nitrosopumilus ureiphilus

Class: Amino-acid biosynthesis. Proteins placed by automatic annotation (unreviewed entries).

Other members. Genes: C5F50_00425 (A0A7D5RC73)
